NAD(+) biosynthesis in Brachybacterium vulturis

Class: Cofactor biosynthesis. Proteins placed by automatic annotation (unreviewed entries).

Sub-pathway: iminoaspartate from L-aspartate (oxidase route)
Step 1 of 1: L-aspartate oxidase (EC 1.4.3.16). Genes: nadB (CFK38_09955, A0A291GN88)
  L-aspartate + O2 = iminosuccinate + H2O2 [RHEA:25876]

Sub-pathway: nicotinate D-ribonucleotide from nicotinate
Step 1 of 1: nicotinate phosphoribosyltransferase (EC 6.3.4.21). Genes: CFK38_08855 (A0A291GM93)
  5-phospho-alpha-D-ribose 1-diphosphate + nicotinate + ATP + H2O = nicotinate beta-D-ribonucleotide + ADP + phosphate + diphosphate [RHEA:36163]

Sub-pathway: quinolinate from iminoaspartate
Step 1 of 1: quinolinate synthase (EC 2.5.1.72). Genes: nadA (CFK38_09950, A0A291GNP6)
  iminosuccinate + dihydroxyacetone phosphate = quinolinate + phosphate + 2 H2O + H(+) [RHEA:25888]

Sub-pathway: nicotinate D-ribonucleotide from quinolinate
Step 1 of 1: nicotinate-nucleotide diphosphorylase (carboxylating) (EC 2.4.2.19). Genes: CFK38_09960 (A0A291GP02)
  nicotinate beta-D-ribonucleotide + CO2 + diphosphate = quinolinate + 5-phospho-alpha-D-ribose 1-diphosphate + 2 H(+) [RHEA:12733]

Sub-pathway: deamido-NAD(+) from nicotinate D-ribonucleotide
Step 1 of 1: nicotinate-nucleotide adenylyltransferase (EC 2.7.7.18). Genes: nadD (CFK38_09790, A0A291GNW9)
  nicotinate beta-D-ribonucleotide + ATP + H(+) = deamido-NAD(+) + diphosphate [RHEA:22860]

Sub-pathway: NAD(+) from deamido-NAD(+) (L-Gln route)
Step 1 of 1: NAD(+) synthase (glutamine-hydrolyzing) (EC 6.3.5.1). Genes: nadE (CFK38_04390, A0A291GLD3)
  deamido-NAD(+) + L-glutamine + ATP + H2O = L-glutamate + AMP + diphosphate + NAD(+) + H(+) [RHEA:24384]
